Vitamin B6 metabolism - Prochlorococcus marinus MIT 9303
KEGG pathway pmf00750
Organism: Prochlorococcus marinus MIT 9303 (Prokaryotes > Bacteria > Cyanobacteriota > Prochlorococcus)
Projected from a reference pathway through KEGG orthologs, so not all of it need apply to this organism.
Class: Metabolism > Metabolism of cofactors and vitamins

Pyridoxal phosphate biosynthesis, erythrose-4P => pyridoxal-P (module M00124, partly present):
(1) D-Erythrose 4-phosphate <=> 4-Phospho-D-erythronate. Reaction R01825. No gene is listed for this step.
(2) 4-Phospho-D-erythronate <=> 2-Oxo-3-hydroxy-4-phosphobutanoate. Reaction R04210. No gene is listed for this step.
(3) 2-Oxo-3-hydroxy-4-phosphobutanoate <=> O-Phospho-4-hydroxy-L-threonine. Reaction R05085. No gene is listed for this step.
(4) O-Phospho-4-hydroxy-L-threonine => 2-Amino-3-oxo-4-phosphonooxybutyrate. O-Phospho-4-hydroxy-L-threonine + NAD+ <=> 2-Amino-3-oxo-4-phosphonooxybutyrate + NADH + H+ (R05681, EC 1.1.1.262). Catalysed by 4-hydroxythreonine-4-phosphate dehydrogenase: pdxA (P9303_00321).
(5) 2-Amino-3-oxo-4-phosphonooxybutyrate => 3-Amino-2-oxopropyl phosphate. 2-Amino-3-oxo-4-phosphonooxybutyrate <=> 3-Amino-2-oxopropyl phosphate + CO2 (R07406, EC 1.1.1.262). Catalysed by 4-hydroxythreonine-4-phosphate dehydrogenase: pdxA.
(6) 3-Amino-2-oxopropyl phosphate => Pyridoxine phosphate. 3-Amino-2-oxopropyl phosphate + 1-Deoxy-D-xylulose 5-phosphate <=> Pyridoxine phosphate + Orthophosphate + 2 H2O (R05838, EC 2.6.99.2). Catalysed by pyridoxine 5-phosphate synthase: pdxJ (P9303_09561).
(7) Pyridoxine phosphate => Pyridoxal phosphate. Pyridoxine phosphate + Oxygen <=> Hydrogen peroxide + Pyridoxal phosphate (R00278, EC 1.4.3.5). Catalysed by pyridoxamine 5'-phosphate oxidase: pdxH (P9303_29241).

Further reactions:
- O-Phospho-4-hydroxy-L-threonine => 4-Hydroxy-L-threonine. O-Phospho-4-hydroxy-L-threonine + H2O <=> 4-Hydroxy-L-threonine + Orthophosphate (R05086, EC 4.2.3.1). Catalysed by threonine synthase: thrC (P9303_30231).
- Pyridoxine <=> Pyridoxal. Pyridoxine + Oxygen <=> Pyridoxal + Hydrogen peroxide (R01711, EC 1.4.3.5). Catalysed by pyridoxamine 5'-phosphate oxidase: pdxH.
- Pyridoxamine phosphate => Pyridoxal phosphate. Pyridoxamine phosphate + H2O + Oxygen <=> Pyridoxal phosphate + Ammonia + Hydrogen peroxide (R00277, EC 1.4.3.5). Catalysed by pyridoxamine 5'-phosphate oxidase: pdxH.
- Pyridoxamine <=> Pyridoxal. Pyridoxamine + H2O + Oxygen <=> Pyridoxal + Ammonia + Hydrogen peroxide (R01710, EC 1.4.3.5). Catalysed by pyridoxamine 5'-phosphate oxidase: pdxH.
